Organism: Aliiroseovarius halocynthiae. Proteins placed by automatic annotation (unreviewed entries).

Member: phosphatidylglycerol--prolipoprotein diacylglyceryl transferase (EC 2.5.1.145). Genes: lgt (FIL88_14840, A0A545SM46)
  L-cysteinyl-[prolipoprotein] + a 1,2-diacyl-sn-glycero-3-phospho-(1'-sn-glycerol) = an S-1,2-diacyl-sn-glyceryl-L-cysteinyl-[prolipoprotein] + sn-glycerol 1-phosphate + H(+) [RHEA:56712]

Pathway: lipoprotein biosynthesis (diacylglyceryl transfer) (protein modification) in Aliiroseovarius halocynthiae.
